Isopentenyl diphosphate biosynthesis via mevalonate pathway in Jeotgalibaca porci

Class: Isoprenoid biosynthesis. Proteins placed by automatic annotation (unreviewed entries).

Other members. Genes: G7058_10015 (A0A6G7WJE1), mvk (G7058_10025, A0A6G7WJJ5)
